Regulon: Sopen04g034790 targets (part 3 of 3)
Species: Solanum pennellii
Database: PlantRegMap
Method: promoter scan with the factor's binding motif, no further support

Genes with the motif in their promoter, continued:
Sopen08g018200 Sopen08g018230 Sopen08g018370 Sopen08g018460 Sopen08g018610 Sopen08g018660 Sopen08g018730 Sopen08g018740 Sopen08g018780 Sopen08g018810 Sopen08g018820 Sopen08g018850 Sopen08g018890 Sopen08g018930 Sopen08g019040 Sopen08g019080 Sopen08g019100 Sopen08g019240 Sopen08g019340 Sopen08g019410 Sopen08g019460 Sopen08g019550 Sopen08g019650 Sopen08g019710 Sopen08g019780
Sopen08g019790 Sopen08g019880 Sopen08g020130 Sopen08g020220 Sopen08g020280 Sopen08g020290 Sopen08g020330 Sopen08g020360 Sopen08g020440 Sopen08g020680 Sopen08g020700 Sopen08g021000 Sopen08g021160 Sopen08g021170 Sopen08g021230 Sopen08g021290 Sopen08g021340 Sopen08g021350 Sopen08g021390 Sopen08g021410 Sopen08g021420 Sopen08g021540 Sopen08g021560 Sopen08g021660 Sopen08g021670
Sopen08g021680 Sopen08g021700 Sopen08g021720 Sopen08g021730 Sopen08g021750 Sopen08g021810 Sopen08g021870 Sopen08g021890 Sopen08g021900 Sopen08g021910 Sopen08g021970 Sopen08g022010 Sopen08g022050 Sopen08g022170 Sopen08g022250 Sopen08g022280 Sopen08g022290 Sopen08g022360 Sopen08g022390 Sopen08g022430 Sopen08g022580 Sopen08g022620 Sopen08g023030 Sopen08g023050 Sopen08g023350
Sopen08g023360 Sopen08g023380 Sopen08g023420 Sopen08g023670 Sopen08g023690 Sopen08g023750 Sopen08g023760 Sopen08g023770 Sopen08g023810 Sopen08g023890 Sopen08g023910 Sopen08g024060 Sopen08g024100 Sopen08g024360 Sopen08g024400 Sopen08g024480 Sopen08g024510 Sopen08g024560 Sopen08g024680 Sopen08g024700 Sopen08g024730 Sopen08g024750 Sopen08g024770 Sopen08g024780 Sopen08g024800
Sopen08g024930 Sopen08g024950 Sopen08g024970 Sopen08g025050 Sopen08g025100 Sopen08g025150 Sopen08g025200 Sopen08g025210 Sopen08g025220 Sopen08g025370 Sopen08g025420 Sopen08g025430 Sopen08g025500 Sopen08g025540 Sopen08g025590 Sopen08g025640 Sopen08g025710 Sopen08g025720 Sopen08g025800 Sopen08g025810 Sopen08g025890 Sopen08g025990 Sopen08g026010 Sopen08g026020 Sopen08g026060
Sopen08g026130 Sopen08g026180 Sopen08g026190 Sopen08g026220 Sopen08g026280 Sopen08g026500 Sopen08g026590 Sopen08g026610 Sopen08g026670 Sopen08g026790 Sopen08g026820 Sopen08g026840 Sopen08g026850 Sopen08g026890 Sopen08g027070 Sopen08g027110 Sopen08g027260 Sopen08g027280 Sopen08g027520 Sopen08g027530 Sopen08g027550 Sopen08g027560 Sopen08g027600 Sopen08g027720 Sopen08g027850
Sopen08g027910 Sopen08g028010 Sopen08g028050 Sopen08g028190 Sopen08g028500 Sopen08g028530 Sopen08g028550 Sopen08g028680 Sopen08g028760 Sopen08g028790 Sopen08g028860 Sopen08g028900 Sopen08g029030 Sopen08g029100 Sopen08g029180 Sopen08g029200 Sopen08g029220 Sopen08g029240 Sopen08g029270 Sopen08g029310 Sopen08g029350 Sopen08g029360 Sopen08g029380 Sopen08g029450 Sopen08g029520
Sopen08g029550 Sopen08g029690 Sopen08g029730 Sopen08g029740 Sopen08g029830 Sopen08g029890 Sopen08g029980 Sopen08g030000 Sopen08g030060 Sopen08g030100 Sopen08g030110 Sopen08g030190 Sopen08g030210 Sopen08g030250 Sopen08g030290 Sopen08g030310 Sopen08g030320 Sopen08g030430 Sopen08g030460 Sopen08g030540 Sopen08g030680 Sopen08g030760 Sopen08g030780 Sopen08g030810 Sopen08g031000
Sopen08g031040 Sopen08g031050 Sopen08g031100 Sopen08g031140 Sopen08g031180 Sopen08g031420 Sopen08g031430 Sopen08g031450 Sopen08g031590 Sopen09g001040 Sopen09g001100 Sopen09g001110 Sopen09g001300 Sopen09g001400 Sopen09g001420 Sopen09g001470 Sopen09g001580 Sopen09g001610 Sopen09g001620 Sopen09g001640 Sopen09g001730 Sopen09g001760 Sopen09g002100 Sopen09g002180 Sopen09g002200
Sopen09g002290 Sopen09g002380 Sopen09g002530 Sopen09g002550 Sopen09g002590 Sopen09g002650 Sopen09g002710 Sopen09g003050 Sopen09g003060 Sopen09g003130 Sopen09g003220 Sopen09g003230 Sopen09g003290 Sopen09g003420 Sopen09g003450 Sopen09g003470 Sopen09g003600 Sopen09g003750 Sopen09g003780 Sopen09g003790 Sopen09g003840 Sopen09g003860 Sopen09g003880 Sopen09g003920 Sopen09g003960
Sopen09g004120 Sopen09g004530 Sopen09g004600 Sopen09g004640 Sopen09g004700 Sopen09g004800 Sopen09g004830 Sopen09g004900 Sopen09g004990 Sopen09g005000 Sopen09g005030 Sopen09g005100 Sopen09g005190 Sopen09g005200 Sopen09g005250 Sopen09g005300 Sopen09g005350 Sopen09g005370 Sopen09g005430 Sopen09g005550 Sopen09g005600 Sopen09g005640 Sopen09g005750 Sopen09g005860 Sopen09g005870
Sopen09g005920 Sopen09g005990 Sopen09g006090 Sopen09g006110 Sopen09g006150 Sopen09g006170 Sopen09g006220 Sopen09g006250 Sopen09g006280 Sopen09g006510 Sopen09g006540 Sopen09g006560 Sopen09g006590 Sopen09g006600 Sopen09g006640 Sopen09g006650 Sopen09g006680 Sopen09g006690 Sopen09g006740 Sopen09g006820 Sopen09g007030 Sopen09g007080 Sopen09g007120 Sopen09g007130 Sopen09g007170
Sopen09g007210 Sopen09g007250 Sopen09g007420 Sopen09g007440 Sopen09g007460 Sopen09g007480 Sopen09g007630 Sopen09g007660 Sopen09g007960 Sopen09g007980 Sopen09g008000 Sopen09g008660 Sopen09g008680 Sopen09g008820 Sopen09g008830 Sopen09g008950 Sopen09g009070 Sopen09g009250 Sopen09g009310 Sopen09g009500 Sopen09g009660 Sopen09g009790 Sopen09g009800 Sopen09g009830 Sopen09g009960
Sopen09g010200 Sopen09g010260 Sopen09g010510 Sopen09g010540 Sopen09g010620 Sopen09g010800 Sopen09g010970 Sopen09g010980 Sopen09g011120 Sopen09g011310 Sopen09g011320 Sopen09g011480 Sopen09g011650 Sopen09g011980 Sopen09g012380 Sopen09g012440 Sopen09g012510 Sopen09g012540 Sopen09g012690 Sopen09g012930 Sopen09g012960 Sopen09g012980 Sopen09g012990 Sopen09g013000 Sopen09g013020
Sopen09g013040 Sopen09g013510 Sopen09g013790 Sopen09g013850 Sopen09g013890 Sopen09g014000 Sopen09g014130 Sopen09g014680 Sopen09g014690 Sopen09g014810 Sopen09g015000 Sopen09g015090 Sopen09g015230 Sopen09g015250 Sopen09g015360 Sopen09g015370 Sopen09g015400 Sopen09g015470 Sopen09g015510 Sopen09g015520 Sopen09g015710 Sopen09g015730 Sopen09g015740 Sopen09g015850 Sopen09g015990
Sopen09g016050 Sopen09g016120 Sopen09g016190 Sopen09g016210 Sopen09g016440 Sopen09g016520 Sopen09g016690 Sopen09g017030 Sopen09g017090 Sopen09g017130 Sopen09g017150 Sopen09g017480 Sopen09g017530 Sopen09g017560 Sopen09g017620 Sopen09g017690 Sopen09g017720 Sopen09g017850 Sopen09g017910 Sopen09g017920 Sopen09g017960 Sopen09g018010 Sopen09g018090 Sopen09g018120 Sopen09g018130
Sopen09g018230 Sopen09g018300 Sopen09g018450 Sopen09g018460 Sopen09g018540 Sopen09g018710 Sopen09g018730 Sopen09g019020 Sopen09g019260 Sopen09g019350 Sopen09g019470 Sopen09g019780 Sopen09g019790 Sopen09g019940 Sopen09g020040 Sopen09g020120 Sopen09g020170 Sopen09g020320 Sopen09g020340 Sopen09g020460 Sopen09g020670 Sopen09g020680 Sopen09g020720 Sopen09g020880 Sopen09g020980
Sopen09g021000 Sopen09g021010 Sopen09g021090 Sopen09g021100 Sopen09g021140 Sopen09g021150 Sopen09g021180 Sopen09g021190 Sopen09g021290 Sopen09g021340 Sopen09g021520 Sopen09g021680 Sopen09g021700 Sopen09g021870 Sopen09g021900 Sopen09g021960 Sopen09g022110 Sopen09g022180 Sopen09g022340 Sopen09g022420 Sopen09g022500 Sopen09g022580 Sopen09g022610 Sopen09g022620 Sopen09g022670
Sopen09g022700 Sopen09g022830 Sopen09g022850 Sopen09g022920 Sopen09g023070 Sopen09g023100 Sopen09g023130 Sopen09g023180 Sopen09g023190 Sopen09g023230 Sopen09g023350 Sopen09g023360 Sopen09g023690 Sopen09g023700 Sopen09g023710 Sopen09g023740 Sopen09g023830 Sopen09g023980 Sopen09g024000 Sopen09g024030 Sopen09g024160 Sopen09g024200 Sopen09g024210 Sopen09g024250 Sopen09g024260
Sopen09g024270 Sopen09g024330 Sopen09g024480 Sopen09g024490 Sopen09g024590 Sopen09g024620 Sopen09g024630 Sopen09g024640 Sopen09g024720 Sopen09g024750 Sopen09g024850 Sopen09g024880 Sopen09g024910 Sopen09g025020 Sopen09g025120 Sopen09g025190 Sopen09g025240 Sopen09g025310 Sopen09g025460 Sopen09g025470 Sopen09g025520 Sopen09g025580 Sopen09g025770 Sopen09g026050 Sopen09g026070
Sopen09g026330 Sopen09g026410 Sopen09g026510 Sopen09g026560 Sopen09g026590 Sopen09g026740 Sopen09g026800 Sopen09g026810 Sopen09g026850 Sopen09g026970 Sopen09g026990 Sopen09g027000 Sopen09g027080 Sopen09g027250 Sopen09g027320 Sopen09g027340 Sopen09g027370 Sopen09g027380 Sopen09g027450 Sopen09g027490 Sopen09g027510 Sopen09g027540 Sopen09g027550 Sopen09g027580 Sopen09g027620
Sopen09g027650 Sopen09g027710 Sopen09g027790 Sopen09g027890 Sopen09g027970 Sopen09g028240 Sopen09g028350 Sopen09g028360 Sopen09g028400 Sopen09g028620 Sopen09g028880 Sopen09g028900 Sopen09g028980 Sopen09g029080 Sopen09g029090 Sopen09g029260 Sopen09g029300 Sopen09g029320 Sopen09g029360 Sopen09g029370 Sopen09g029520 Sopen09g029550 Sopen09g029590 Sopen09g029770 Sopen09g029960
Sopen09g030030 Sopen09g030160 Sopen09g030210 Sopen09g030330 Sopen09g030350 Sopen09g030370 Sopen09g030550 Sopen09g030570 Sopen09g030620 Sopen09g030650 Sopen09g030780 Sopen09g030800 Sopen09g030950 Sopen09g030960 Sopen09g031000 Sopen09g031070 Sopen09g031160 Sopen09g031190 Sopen09g031240 Sopen09g031260 Sopen09g031350 Sopen09g031380 Sopen09g031440 Sopen09g031500 Sopen09g031510
Sopen09g031540 Sopen09g031570 Sopen09g031660 Sopen09g031690 Sopen09g031960 Sopen09g032170 Sopen09g032210 Sopen09g032370 Sopen09g032400 Sopen09g032430 Sopen09g032550 Sopen09g032600 Sopen09g032730 Sopen09g032750 Sopen09g033050 Sopen09g033100 Sopen09g033110 Sopen09g033260 Sopen09g033290 Sopen09g033400 Sopen09g033430 Sopen09g033450 Sopen09g033470 Sopen09g033490 Sopen09g033600
Sopen09g033900 Sopen09g033920 Sopen09g034060 Sopen09g034220 Sopen09g034250 Sopen09g034360 Sopen09g034370 Sopen09g034510 Sopen09g034530 Sopen09g034560 Sopen09g034620 Sopen09g034630 Sopen09g034670 Sopen09g034710 Sopen09g034730 Sopen09g034740 Sopen09g034750 Sopen09g034770 Sopen09g034850 Sopen09g034940 Sopen09g034990 Sopen09g035020 Sopen09g035140 Sopen09g035230 Sopen09g035290
Sopen09g035370 Sopen09g035450 Sopen09g035510 Sopen09g035710 Sopen09g035780 Sopen09g035890 Sopen09g036010 Sopen09g036040 Sopen09g036180 Sopen09g036220 Sopen09g036280 Sopen09g036390 Sopen09g036450 Sopen09g036490 Sopen10g001010 Sopen10g001040 Sopen10g001090 Sopen10g001120 Sopen10g001210 Sopen10g001220 Sopen10g001230 Sopen10g001320 Sopen10g001430 Sopen10g001440 Sopen10g001620
Sopen10g001630 Sopen10g001710 Sopen10g001740 Sopen10g001760 Sopen10g001870 Sopen10g001880 Sopen10g001920 Sopen10g001950 Sopen10g002050 Sopen10g002070 Sopen10g002160 Sopen10g002190 Sopen10g002340 Sopen10g002400 Sopen10g002530 Sopen10g002550 Sopen10g002570 Sopen10g002840 Sopen10g002870 Sopen10g003080 Sopen10g003160 Sopen10g003180 Sopen10g003260 Sopen10g003420 Sopen10g003470
Sopen10g003530 Sopen10g003570 Sopen10g003680 Sopen10g003710 Sopen10g003810 Sopen10g003860 Sopen10g003940 Sopen10g003990 Sopen10g004010 Sopen10g004020 Sopen10g004050 Sopen10g004090 Sopen10g004140 Sopen10g004200 Sopen10g004250 Sopen10g004310 Sopen10g004460 Sopen10g004490 Sopen10g004500 Sopen10g004510 Sopen10g004740 Sopen10g004750 Sopen10g004810 Sopen10g004890 Sopen10g004900
Sopen10g004920 Sopen10g004970 Sopen10g004990 Sopen10g005100 Sopen10g005170 Sopen10g005200 Sopen10g005290 Sopen10g005310 Sopen10g005370 Sopen10g005540 Sopen10g005580 Sopen10g005650 Sopen10g005660 Sopen10g005700 Sopen10g005720 Sopen10g005750 Sopen10g005760 Sopen10g005970 Sopen10g006020 Sopen10g006210 Sopen10g006220 Sopen10g006490 Sopen10g006780 Sopen10g006820 Sopen10g007060
Sopen10g007080 Sopen10g007090 Sopen10g007190 Sopen10g007360 Sopen10g007400 Sopen10g007450 Sopen10g007500 Sopen10g007590 Sopen10g007600 Sopen10g007640 Sopen10g008050 Sopen10g008180 Sopen10g008290 Sopen10g008380 Sopen10g008390 Sopen10g008450 Sopen10g008630 Sopen10g008640 Sopen10g008870 Sopen10g008890 Sopen10g008930 Sopen10g008970 Sopen10g008990 Sopen10g009020 Sopen10g009200
Sopen10g009230 Sopen10g009240 Sopen10g009290 Sopen10g009340 Sopen10g009450 Sopen10g009520 Sopen10g009570 Sopen10g009690 Sopen10g010020 Sopen10g010260 Sopen10g010500 Sopen10g010610 Sopen10g010640 Sopen10g010660 Sopen10g010680 Sopen10g010750 Sopen10g010760 Sopen10g010800 Sopen10g010910 Sopen10g011150 Sopen10g011170 Sopen10g011280 Sopen10g011380 Sopen10g011420 Sopen10g011540
Sopen10g011860 Sopen10g012030 Sopen10g012040 Sopen10g012060 Sopen10g012070 Sopen10g012150 Sopen10g012190 Sopen10g012260 Sopen10g012290 Sopen10g012410 Sopen10g012460 Sopen10g012880 Sopen10g012970 Sopen10g012980 Sopen10g013530 Sopen10g013760 Sopen10g014160 Sopen10g014180 Sopen10g014220 Sopen10g014280 Sopen10g014330 Sopen10g014390 Sopen10g014480 Sopen10g014770 Sopen10g014820
Sopen10g014990 Sopen10g015260 Sopen10g015360 Sopen10g015580 Sopen10g015660 Sopen10g015740 Sopen10g015860 Sopen10g015880 Sopen10g015940 Sopen10g015990 Sopen10g016020 Sopen10g016190 Sopen10g016310 Sopen10g016320 Sopen10g016490 Sopen10g016510 Sopen10g016560 Sopen10g016570 Sopen10g016580 Sopen10g016880 Sopen10g016910 Sopen10g016930 Sopen10g017040 Sopen10g017290 Sopen10g017310
Sopen10g017320 Sopen10g017370 Sopen10g017420 Sopen10g017500 Sopen10g017550 Sopen10g017690 Sopen10g017830 Sopen10g017870 Sopen10g018070 Sopen10g018150 Sopen10g018190 Sopen10g018300 Sopen10g018420 Sopen10g018510 Sopen10g018660 Sopen10g018720 Sopen10g018750 Sopen10g018880 Sopen10g018920 Sopen10g018960 Sopen10g018980 Sopen10g019470 Sopen10g019510 Sopen10g019580 Sopen10g019590
Sopen10g019660 Sopen10g019710 Sopen10g019720 Sopen10g019880 Sopen10g019890 Sopen10g019910 Sopen10g020110 Sopen10g020640 Sopen10g020770 Sopen10g020780 Sopen10g020790 Sopen10g021060 Sopen10g021110 Sopen10g021170 Sopen10g021320 Sopen10g021330 Sopen10g021410 Sopen10g021580 Sopen10g021710 Sopen10g021960 Sopen10g021980 Sopen10g022050 Sopen10g022110 Sopen10g022120 Sopen10g022240
Sopen10g022280 Sopen10g022390 Sopen10g022430 Sopen10g022500 Sopen10g022690 Sopen10g022720 Sopen10g022830 Sopen10g022840 Sopen10g022900 Sopen10g022960 Sopen10g023140 Sopen10g023380 Sopen10g023490 Sopen10g023540 Sopen10g023550 Sopen10g023570 Sopen10g023630 Sopen10g023800 Sopen10g023850 Sopen10g023880 Sopen10g024030 Sopen10g024050 Sopen10g024060 Sopen10g024110 Sopen10g024120
Sopen10g024190 Sopen10g024260 Sopen10g024350 Sopen10g024490 Sopen10g024510 Sopen10g024600 Sopen10g024810 Sopen10g024870 Sopen10g024900 Sopen10g024930 Sopen10g024980 Sopen10g025050 Sopen10g025090 Sopen10g025100 Sopen10g025160 Sopen10g025170 Sopen10g025180 Sopen10g025200 Sopen10g025260 Sopen10g025290 Sopen10g025300 Sopen10g025340 Sopen10g025350 Sopen10g025450 Sopen10g025580
Sopen10g025860 Sopen10g026140 Sopen10g026210 Sopen10g026540 Sopen10g026650 Sopen10g026790 Sopen10g026830 Sopen10g026840 Sopen10g026880 Sopen10g026970 Sopen10g027050 Sopen10g027110 Sopen10g027190 Sopen10g027430 Sopen10g027440 Sopen10g027460 Sopen10g027570 Sopen10g027780 Sopen10g027820 Sopen10g027880 Sopen10g027890 Sopen10g027950 Sopen10g028060 Sopen10g028250 Sopen10g028290
Sopen10g028390 Sopen10g028520 Sopen10g028550 Sopen10g028620 Sopen10g028670 Sopen10g028690 Sopen10g028700 Sopen10g028850 Sopen10g028950 Sopen10g029000 Sopen10g029080 Sopen10g029260 Sopen10g029350 Sopen10g029470 Sopen10g029530 Sopen10g029590 Sopen10g029620 Sopen10g029660 Sopen10g029670 Sopen10g029720 Sopen10g029760 Sopen10g029930 Sopen10g029940 Sopen10g030010 Sopen10g030090
Sopen10g030100 Sopen10g030280 Sopen10g030330 Sopen10g030390 Sopen10g030680 Sopen10g030690 Sopen10g030700 Sopen10g030750 Sopen10g030780 Sopen10g030820 Sopen10g030940 Sopen10g030960 Sopen10g030970 Sopen10g030980 Sopen10g031180 Sopen10g031260 Sopen10g031300 Sopen10g031310 Sopen10g031340 Sopen10g031350 Sopen10g031410 Sopen10g031440 Sopen10g031450 Sopen10g031470 Sopen10g031520
Sopen10g031670 Sopen10g031860 Sopen10g032060 Sopen10g032090 Sopen10g032120 Sopen10g032200 Sopen10g032240 Sopen10g032250 Sopen10g032270 Sopen10g032310 Sopen10g032320 Sopen10g032420 Sopen10g032440 Sopen10g032460 Sopen10g032510 Sopen10g032530 Sopen10g032550 Sopen10g032580 Sopen10g032600 Sopen10g032610 Sopen10g032660 Sopen10g032720 Sopen10g032780 Sopen10g032790 Sopen10g032810
Sopen10g032970 Sopen10g033040 Sopen10g033090 Sopen10g033120 Sopen10g033250 Sopen10g033340 Sopen10g033360 Sopen10g033400 Sopen10g033480 Sopen10g033600 Sopen10g033630 Sopen10g034090 Sopen10g034130 Sopen10g034340 Sopen10g034350 Sopen10g034360 Sopen10g034460 Sopen10g034470 Sopen10g034480 Sopen10g034530 Sopen10g034560 Sopen10g034770 Sopen10g034820 Sopen10g034830 Sopen10g034850
Sopen10g034960 Sopen10g034970 Sopen10g034990 Sopen10g035000 Sopen10g035030 Sopen10g035170 Sopen10g035200 Sopen10g035220 Sopen10g035430 Sopen10g035640 Sopen10g035670 Sopen10g035700 Sopen10g035720 Sopen10g035810 Sopen10g035820 Sopen10g035840 Sopen10g035870 Sopen10g035930 Sopen10g036110 Sopen10g036150 Sopen11g001120 Sopen11g001140 Sopen11g001220 Sopen11g001270 Sopen11g001380
Sopen11g001420 Sopen11g001540 Sopen11g001550 Sopen11g001640 Sopen11g001660 Sopen11g001670 Sopen11g001720 Sopen11g001920 Sopen11g001940 Sopen11g002000 Sopen11g002030 Sopen11g002100 Sopen11g002290 Sopen11g002310 Sopen11g002580 Sopen11g002590 Sopen11g002600 Sopen11g002620 Sopen11g002680 Sopen11g002720 Sopen11g002880 Sopen11g002890 Sopen11g003090 Sopen11g003250 Sopen11g003360
Sopen11g003420 Sopen11g003510 Sopen11g003690 Sopen11g003720 Sopen11g003730 Sopen11g003740 Sopen11g003770 Sopen11g003810 Sopen11g003850 Sopen11g003900 Sopen11g003930 Sopen11g003940 Sopen11g003950 Sopen11g003960 Sopen11g004030 Sopen11g004080 Sopen11g004100 Sopen11g004160 Sopen11g004290 Sopen11g004300 Sopen11g004330 Sopen11g004370 Sopen11g004430 Sopen11g004460 Sopen11g004470
Sopen11g004600 Sopen11g004610 Sopen11g004680 Sopen11g004800 Sopen11g004810 Sopen11g004870 Sopen11g004980 Sopen11g004990 Sopen11g005110 Sopen11g005160 Sopen11g005170 Sopen11g005220 Sopen11g005340 Sopen11g005360 Sopen11g005440 Sopen11g005450 Sopen11g005580 Sopen11g005790 Sopen11g005820 Sopen11g006730 Sopen11g006760 Sopen11g006770 Sopen11g006840 Sopen11g006900 Sopen11g006920
Sopen11g007070 Sopen11g007120 Sopen11g007200 Sopen11g007210 Sopen11g007320 Sopen11g007510 Sopen11g007550 Sopen11g007620 Sopen11g007640 Sopen11g007660 Sopen11g007680 Sopen11g007750 Sopen11g008180 Sopen11g008210 Sopen11g008220 Sopen11g008250 Sopen11g008300 Sopen11g008420 Sopen11g008500 Sopen11g008560 Sopen11g008600 Sopen11g008700 Sopen11g008750 Sopen11g008830 Sopen11g008860
Sopen11g008870 Sopen11g008980 Sopen11g009150 Sopen11g009240 Sopen11g009250 Sopen11g009290 Sopen11g009350 Sopen11g009470 Sopen11g009680 Sopen11g009700 Sopen11g009800 Sopen11g009830 Sopen11g009950 Sopen11g010050 Sopen11g010120 Sopen11g010180 Sopen11g010200 Sopen11g010270 Sopen11g010320 Sopen11g010340 Sopen11g010470 Sopen11g010540 Sopen11g010570 Sopen11g011010 Sopen11g011050
Sopen11g011110 Sopen11g011130 Sopen11g011220 Sopen11g011280 Sopen11g011350 Sopen11g011380 Sopen11g011410 Sopen11g011480 Sopen11g011610 Sopen11g011650 Sopen11g011750 Sopen11g011930 Sopen11g012060 Sopen11g012090 Sopen11g012140 Sopen11g012200 Sopen11g012380 Sopen11g012510 Sopen11g012640 Sopen11g012660 Sopen11g012700 Sopen11g012770 Sopen11g013020 Sopen11g013080 Sopen11g013230
Sopen11g013260 Sopen11g013290 Sopen11g013330 Sopen11g013350 Sopen11g013380 Sopen11g013520 Sopen11g013530 Sopen11g013540 Sopen11g013590 Sopen11g013820 Sopen11g014040 Sopen11g014060 Sopen11g014100 Sopen11g014160 Sopen11g014180 Sopen11g014220 Sopen11g014640 Sopen11g014680 Sopen11g014740 Sopen11g014770 Sopen11g014820 Sopen11g014850 Sopen11g014930 Sopen11g015220 Sopen11g015270
Sopen11g015280 Sopen11g015290 Sopen11g015480 Sopen11g015530 Sopen11g015810 Sopen11g015880 Sopen11g016030 Sopen11g016130 Sopen11g016170 Sopen11g016260 Sopen11g016270 Sopen11g016430 Sopen11g016620 Sopen11g016720 Sopen11g016780 Sopen11g016830 Sopen11g016890 Sopen11g017210 Sopen11g017240 Sopen11g017280 Sopen11g017320 Sopen11g017360 Sopen11g017520 Sopen11g017540 Sopen11g017550
Sopen11g017570 Sopen11g017670 Sopen11g017760 Sopen11g018050 Sopen11g018130 Sopen11g018220 Sopen11g018230 Sopen11g018240 Sopen11g018260 Sopen11g018400 Sopen11g018420 Sopen11g018670 Sopen11g018860 Sopen11g019310 Sopen11g019340 Sopen11g019350 Sopen11g019430 Sopen11g019620 Sopen11g019670 Sopen11g019720 Sopen11g019740 Sopen11g019830 Sopen11g019940 Sopen11g020010 Sopen11g020040
Sopen11g020190 Sopen11g020210 Sopen11g020250 Sopen11g020450 Sopen11g020480 Sopen11g020540 Sopen11g020580 Sopen11g020620 Sopen11g020740 Sopen11g020780 Sopen11g020860 Sopen11g021020 Sopen11g021220 Sopen11g021230 Sopen11g021270 Sopen11g021450 Sopen11g021790 Sopen11g021800 Sopen11g022290 Sopen11g022790 Sopen11g023030 Sopen11g023100 Sopen11g023200 Sopen11g023220 Sopen11g023270
Sopen11g023350 Sopen11g023470 Sopen11g023530 Sopen11g023570 Sopen11g023670 Sopen11g023680 Sopen11g023790 Sopen11g023990 Sopen11g024010 Sopen11g024100 Sopen11g024240 Sopen11g024300 Sopen11g024360 Sopen11g024380 Sopen11g024430 Sopen11g024460 Sopen11g024810 Sopen11g024880 Sopen11g024930 Sopen11g025010 Sopen11g025050 Sopen11g025120 Sopen11g025190 Sopen11g025310 Sopen11g025370
Sopen11g025560 Sopen11g025590 Sopen11g025730 Sopen11g025780 Sopen11g025840 Sopen11g025890 Sopen11g025900 Sopen11g026040 Sopen11g026060 Sopen11g026120 Sopen11g026150 Sopen11g026260 Sopen11g026390 Sopen11g026460 Sopen11g026490 Sopen11g026610 Sopen11g026680 Sopen11g026760 Sopen11g026830 Sopen11g027050 Sopen11g027210 Sopen11g027220 Sopen11g027240 Sopen11g027250 Sopen11g027300
Sopen11g027380 Sopen11g027500 Sopen11g027510 Sopen11g027520 Sopen11g027550 Sopen11g027660 Sopen11g027750 Sopen11g027800 Sopen11g027930 Sopen11g027950 Sopen11g027960 Sopen11g028060 Sopen11g028090 Sopen11g028190 Sopen11g028200 Sopen11g028410 Sopen11g028420 Sopen11g028470 Sopen11g028570 Sopen11g028650 Sopen11g028810 Sopen11g028830 Sopen11g028870 Sopen11g028930 Sopen11g028940
Sopen11g028950 Sopen11g029000 Sopen11g029350 Sopen11g029520 Sopen11g029590 Sopen11g029680 Sopen11g029780 Sopen11g029900 Sopen11g030100 Sopen11g030150 Sopen11g030240 Sopen11g030250 Sopen11g030340 Sopen11g030360 Sopen11g030380 Sopen11g030390 Sopen11g030410 Sopen11g030480 Sopen11g030490 Sopen11g030540 Sopen11g030570 Sopen11g030600 Sopen11g030690 Sopen11g030760 Sopen12g001010
Sopen12g001020 Sopen12g001190 Sopen12g001350 Sopen12g001410 Sopen12g001450 Sopen12g001510 Sopen12g001820 Sopen12g001840 Sopen12g001850 Sopen12g001920 Sopen12g001970 Sopen12g001990 Sopen12g002040 Sopen12g002070 Sopen12g002190 Sopen12g002370 Sopen12g002400 Sopen12g002410 Sopen12g002420 Sopen12g002490 Sopen12g002750 Sopen12g002890 Sopen12g002910 Sopen12g002930 Sopen12g002940
Sopen12g002950 Sopen12g003070 Sopen12g003130 Sopen12g003140 Sopen12g003310 Sopen12g003340 Sopen12g003400 Sopen12g003410 Sopen12g003440 Sopen12g003460 Sopen12g003470 Sopen12g003550 Sopen12g003640 Sopen12g003750 Sopen12g003810 Sopen12g003870 Sopen12g003990 Sopen12g004240 Sopen12g004250 Sopen12g004300 Sopen12g004340 Sopen12g004350 Sopen12g004480 Sopen12g004560 Sopen12g004630
Sopen12g004670 Sopen12g004730 Sopen12g004750 Sopen12g004760 Sopen12g004820 Sopen12g004930 Sopen12g005100 Sopen12g005210 Sopen12g005240 Sopen12g005270 Sopen12g005350 Sopen12g005390 Sopen12g005420 Sopen12g005460 Sopen12g005550 Sopen12g005590 Sopen12g005640 Sopen12g005710 Sopen12g005920 Sopen12g005960 Sopen12g006050 Sopen12g006150 Sopen12g006160 Sopen12g006190 Sopen12g006210
Sopen12g006490 Sopen12g006560 Sopen12g006620 Sopen12g006820 Sopen12g006830 Sopen12g006880 Sopen12g006940 Sopen12g007080 Sopen12g007120 Sopen12g007180 Sopen12g007250 Sopen12g007260 Sopen12g007400 Sopen12g007570 Sopen12g007590 Sopen12g007660 Sopen12g007700 Sopen12g007730 Sopen12g007740 Sopen12g007910 Sopen12g007940 Sopen12g007970 Sopen12g008130 Sopen12g008150 Sopen12g008400
Sopen12g008450 Sopen12g008470 Sopen12g008590 Sopen12g008710 Sopen12g008720 Sopen12g009220 Sopen12g009240 Sopen12g009250 Sopen12g009340 Sopen12g009350 Sopen12g009430 Sopen12g009520 Sopen12g009830 Sopen12g009870 Sopen12g009900 Sopen12g009980 Sopen12g010030 Sopen12g010060 Sopen12g010090 Sopen12g010190 Sopen12g010210 Sopen12g010230 Sopen12g010290 Sopen12g010310 Sopen12g010350
Sopen12g010460 Sopen12g010480 Sopen12g010580 Sopen12g010610 Sopen12g010810 Sopen12g010860 Sopen12g010880 Sopen12g010970 Sopen12g011000 Sopen12g011050 Sopen12g011060 Sopen12g011080 Sopen12g011090 Sopen12g011320 Sopen12g011330 Sopen12g011370 Sopen12g011620 Sopen12g011690 Sopen12g011710 Sopen12g011760 Sopen12g011830 Sopen12g011960 Sopen12g012250 Sopen12g012430 Sopen12g012800
Sopen12g012900 Sopen12g013220 Sopen12g013240 Sopen12g013250 Sopen12g013420 Sopen12g013580 Sopen12g013630 Sopen12g013640 Sopen12g013930 Sopen12g014030 Sopen12g014050 Sopen12g014060 Sopen12g014580 Sopen12g014600 Sopen12g014630 Sopen12g014720 Sopen12g015200 Sopen12g015280 Sopen12g015420 Sopen12g015430 Sopen12g015470 Sopen12g015590 Sopen12g015630 Sopen12g015690 Sopen12g015890
Sopen12g015910 Sopen12g015930 Sopen12g015970 Sopen12g016050 Sopen12g016190 Sopen12g016210 Sopen12g016600 Sopen12g016680 Sopen12g016710 Sopen12g016810 Sopen12g016870 Sopen12g017040 Sopen12g017130 Sopen12g017150 Sopen12g017240 Sopen12g017700 Sopen12g017800 Sopen12g017820 Sopen12g018010 Sopen12g018030 Sopen12g018040 Sopen12g018310 Sopen12g018400 Sopen12g018470 Sopen12g018600
Sopen12g018730 Sopen12g018800 Sopen12g018880 Sopen12g018910 Sopen12g018940 Sopen12g019100 Sopen12g019110 Sopen12g019180 Sopen12g019240 Sopen12g019330 Sopen12g019340 Sopen12g019370 Sopen12g019520 Sopen12g019570 Sopen12g019630 Sopen12g019690 Sopen12g019700 Sopen12g019710 Sopen12g019790 Sopen12g019890 Sopen12g019980 Sopen12g020030 Sopen12g020160 Sopen12g020220 Sopen12g020300
Sopen12g020420 Sopen12g020550 Sopen12g020580 Sopen12g020630 Sopen12g020830 Sopen12g020880 Sopen12g020890 Sopen12g020960 Sopen12g021050 Sopen12g021080 Sopen12g021100 Sopen12g021230 Sopen12g021240 Sopen12g021270 Sopen12g021350 Sopen12g021540 Sopen12g021550 Sopen12g021680 Sopen12g021710 Sopen12g021790 Sopen12g021920 Sopen12g022300 Sopen12g022310 Sopen12g022360 Sopen12g022640
Sopen12g022650 Sopen12g022660 Sopen12g022670 Sopen12g022800 Sopen12g023030 Sopen12g023090 Sopen12g023110 Sopen12g023160 Sopen12g023170 Sopen12g023360 Sopen12g023440 Sopen12g023500 Sopen12g023720 Sopen12g023810 Sopen12g023830 Sopen12g023860 Sopen12g023990 Sopen12g024000 Sopen12g024130 Sopen12g024260 Sopen12g024320 Sopen12g024380 Sopen12g024450 Sopen12g024520 Sopen12g024540
Sopen12g024590 Sopen12g024670 Sopen12g024810 Sopen12g024950 Sopen12g025070 Sopen12g025080 Sopen12g025210 Sopen12g025240 Sopen12g025280 Sopen12g025420 Sopen12g025670 Sopen12g025720 Sopen12g025790 Sopen12g026010 Sopen12g026180 Sopen12g026260 Sopen12g026470 Sopen12g026530 Sopen12g026540 Sopen12g026650 Sopen12g026730 Sopen12g027140 Sopen12g027260 Sopen12g027310 Sopen12g027320
Sopen12g027410 Sopen12g027550 Sopen12g027580 Sopen12g027680 Sopen12g027720 Sopen12g027940 Sopen12g027980 Sopen12g028100 Sopen12g028110 Sopen12g028130 Sopen12g028230 Sopen12g028610 Sopen12g028820 Sopen12g028850 Sopen12g028920 Sopen12g029000 Sopen12g029040 Sopen12g029180 Sopen12g029310 Sopen12g029380 Sopen12g029390 Sopen12g029450 Sopen12g029610 Sopen12g029660 Sopen12g029670
Sopen12g029890 Sopen12g029930 Sopen12g029960 Sopen12g029990 Sopen12g030060 Sopen12g030090 Sopen12g030320 Sopen12g030400 Sopen12g030450 Sopen12g030470 Sopen12g030490 Sopen12g030530 Sopen12g030550 Sopen12g030640 Sopen12g030650 Sopen12g030860 Sopen12g030970 Sopen12g030990 Sopen12g031100 Sopen12g031120 Sopen12g031140 Sopen12g031180 Sopen12g031270 Sopen12g031580 Sopen12g031660
Sopen12g031680 Sopen12g031690 Sopen12g031770 Sopen12g031790 Sopen12g031820 Sopen12g031930 Sopen12g032020 Sopen12g032070 Sopen12g032100 Sopen12g032160 Sopen12g032170 Sopen12g032180 Sopen12g032220 Sopen12g032370 Sopen12g032400 Sopen12g032490 Sopen12g032600 Sopen12g032630 Sopen12g032750 Sopen12g033090 Sopen12g033110 Sopen12g033220 Sopen12g033310 Sopen12g033490 Sopen12g033730
Sopen12g033740 Sopen12g033830 Sopen12g033920 Sopen12g033930 Sopen12g034030 Sopen12g034070 Sopen12g034140 Sopen12g034150 Sopen12g034350 Sopen12g034380 Sopen12g034410 Sopen12g034420 Sopen12g034590 Sopen12g034650 Sopen12g034780 Sopen12g034830 Sopen12g034840 Sopen12g034910 Sopen12g034950 Sopen12g034960 Sopen12g035000
